LPS core biosynthesis in Helicobacter apodemus

Class: Bacterial outer membrane biogenesis. Proteins placed by automatic annotation (unreviewed entries).

Member: D-glycero-beta-D-manno-heptose-7-phosphate kinase (EC 2.7.1.167); D-glycero-beta-D-manno-heptose 1-phosphate adenylyltransferase (EC 2.7.7.70). Genes: rfaE1 (LS72_006640, A0A4V6I6J7)
  D-glycero-beta-D-manno-heptose 7-phosphate + ATP = D-glycero-beta-D-manno-heptose 1,7-bisphosphate + ADP + H(+) [RHEA:27473]
  D-glycero-beta-D-manno-heptose 1-phosphate + ATP + H(+) = ADP-D-glycero-beta-D-manno-heptose + diphosphate [RHEA:27465]
Member: lipid IVA 3-deoxy-D-manno-octulosonic acid transferase (EC 2.4.99.12). Genes: LS72_000095 (A0A4U8UIH0)
  lipid IVA (E. coli) + CMP-3-deoxy-beta-D-manno-octulosonate = alpha-Kdo-(2->6)-lipid IVA (E. coli) + CMP + H(+) [RHEA:28066]
